# O-Antigen nucleotide sugar biosynthesis - Puccinia triticina (wheat leaf rust)
KEGG pathway ptrc00541
Organism: Puccinia triticina (wheat leaf rust) (Eukaryotes > Fungi > Basidiomycetes > Pucciniomycetes)
Derived from the reference map by orthology, which does not show that the pathway is active here.
Class: Metabolism > Glycan biosynthesis and metabolism

[GDP-L-Fuc biosynthesis, GDP-Man => GDP-L-Fuc (module M01016, complete in this genome)]
1) GDP-mannose => GDP-4-dehydro-6-deoxy-D-mannose. GDP-mannose <=> GDP-4-dehydro-6-deoxy-D-mannose + H2O (R00888, EC 4.2.1.47). Catalysed by GDPmannose 4,6-dehydratase: PtA15_3A622.
2) GDP-4-dehydro-6-deoxy-D-mannose => GDP-L-fucose. GDP-L-fucose + NADP+ <=> GDP-4-dehydro-6-deoxy-D-mannose + NADPH + H+ (R05692, EC 1.1.1.271). Catalysed by GDP-L-fucose synthase: PtA15_4A559.

[Further reactions]
  UDP-glucose => UDP-glucuronate. UDP-glucose + H2O + 2 NAD+ <=> UDP-glucuronate + 2 NADH + 2 H+ (R00286, EC 1.1.1.22). Catalysed by UDPglucose 6-dehydrogenase: PtA15_12A12.
  D-Mannose 1-phosphate <=> GDP-mannose. GTP + D-Mannose 1-phosphate <=> Diphosphate + GDP-mannose (R00885, EC 2.7.7.13). Catalysed by mannose-1-phosphate guanylyltransferase: PtA15_18A385, PtA15_1A669.
  Ferricytochrome b5 => Ferrocytochrome b5. NADH + 2 Ferricytochrome b5 <=> NAD+ + 2 Ferrocytochrome b5 + H+ (R00100, EC 1.6.2.2). Catalysed by cytochrome-b5 reductase: PtA15_12A428, PtA15_12A8, PtA15_17A306.
  D-Glucose 1-phosphate <=> UDP-glucose. UTP + D-Glucose 1-phosphate <=> Diphosphate + UDP-glucose (R00289, EC 2.7.7.9). Catalysed by UTP--glucose-1-phosphate uridylyltransferase: PtA15_4A19.
  N-Acetyl-alpha-D-glucosamine 1-phosphate => UDP-N-acetyl-alpha-D-glucosamine. UTP + N-Acetyl-alpha-D-glucosamine 1-phosphate <=> Diphosphate + UDP-N-acetyl-alpha-D-glucosamine (R00416, EC 2.7.7.23). Catalysed by UDP-N-acetylglucosamine/UDP-N-acetylgalactosamine diphosphorylase: PtA15_8A625.

[Modules complete in this genome]
  GDP-L-Fuc biosynthesis, GDP-Man => GDP-L-Fuc (M01016)
